# Chromatin organisation > nucleosome remodeling > SWI/SNF chromatin remodeling complexes > plant-specific components > component LFR

Organism: Elaeis guineensis
Source: MapMan bin assignment (PLAZA 5.0)

Genes assigned to this bin (1):
- p5.00_sc00071_p0071

Identifier: 12.4.1.3.1
Parent bin: Chromatin organisation > nucleosome remodeling > SWI/SNF chromatin remodeling complexes > plant-specific components
